PpGpp biosynthesis in Acinetobacter bereziniae LMG 1003 = CIP 70.12

Class: Purine metabolism. Proteins placed by automatic annotation (unreviewed entries).

Sub-pathway: ppGpp from GDP
Step 1 of 1: guanosine-3',5'-bis(diphosphate) 3'-diphosphatase (EC 3.1.7.2). Genes: F938_04561 (N9E3Z5)
  guanosine 3',5'-bis(diphosphate) + H2O = GDP + diphosphate + H(+) [RHEA:14253]
